PYY
Organism: Bos taurus
Protein name: Peptide YY

Receptors in cell-cell communication lists:
- NPY1R (Neuropeptide Y receptor type 1): listed by ConnectomeDB2025; inferred from the human pair; PMID 12665544
- NPY2R (Neuropeptide Y receptor type 2): listed by ConnectomeDB2025; inferred from the human pair; PMID 11408607, 7592910, 8632753
- NPY4R: listed by ConnectomeDB2025; inferred from the human pair; PMID 7592911
- NPY5R: listed by ConnectomeDB2025; inferred from the human pair; PMID 12665544